# PROK1
Organism: Bos taurus

Receptors in cell-cell communication lists:
PROKR1 (Prokineticin receptor 1): listed by ConnectomeDB2025; inferred from the human pair; PMID 11886876, 12054613, 15772293
PROKR2 (Prokineticin receptor 2): listed by ConnectomeDB2025; inferred from the human pair; PMID 12054613, 15772293